Organism: Prevotella multiformis DSM 16608. Proteins placed by automatic annotation (unreviewed entries).

Member: preQ1 synthase (EC 1.7.1.13). Genes: queF (HMPREF9141_2327, F0F9R0)
  7-aminomethyl-7-carbaguanine + 2 NADP(+) = 7-cyano-7-carbaguanine + 2 NADPH + 3 H(+) [RHEA:13409]
Member: tRNA-guanosine(34) preQ1 transglycosylase (EC 2.4.2.29). Genes: tgt (HMPREF9141_0949, F0F5T3)
  7-aminomethyl-7-carbaguanine + guanosine(34) in tRNA = 7-aminomethyl-7-carbaguanosine(34) in tRNA + guanine [RHEA:24104]

Pathway: tRNA-queuosine biosynthesis (trna modification) in Prevotella multiformis DSM 16608.
